Organism: Minwuia thermotolerans. Proteins placed by automatic annotation (unreviewed entries).

Member: phosphatidylglycerol--prolipoprotein diacylglyceryl transferase (EC 2.5.1.145). Genes: lgt (CVT23_09475, A0A2M9G2Q4)
  L-cysteinyl-[prolipoprotein] + a 1,2-diacyl-sn-glycero-3-phospho-(1'-sn-glycerol) = an S-1,2-diacyl-sn-glyceryl-L-cysteinyl-[prolipoprotein] + sn-glycerol 1-phosphate + H(+) [RHEA:56712]

Pathway: lipoprotein biosynthesis (diacylglyceryl transfer) (protein modification) in Minwuia thermotolerans.
